A KEGG organism pathway
Organism: Agrobacterium salinitolerans (Prokaryotes > Bacteria > Alphaproteobacteria > Agrobacterium)
Projected from a reference pathway through KEGG orthologs, so not all of it need apply to this organism.
Only part of this genome's gene assignments is listed here.

[Reactions]
Sulfate => Adenylyl sulfate. ATP + Sulfate <=> Diphosphate + Adenylyl sulfate (R00529, EC 2.7.7.4). Catalysed by sulfate adenylyltransferase subunit 1: cysN (CFBP5507_02240); sulfate adenylyltransferase subunit 2: cysD (CFBP5507_02245).
Pyruvate + L-Aspartate 4-semialdehyde => (2S,4S)-4-Hydroxy-2,3,4,5-tetrahydrodipicolinate. L-Aspartate 4-semialdehyde + Pyruvate <=> (2S,4S)-4-Hydroxy-2,3,4,5-tetrahydrodipicolinate + H2O (R10147, EC 4.3.3.7). Catalysed by 4-hydroxy-tetrahydrodipicolinate synthase: dapA (CFBP5507_03275).
(2S,4S)-4-Hydroxy-2,3,4,5-tetrahydrodipicolinate => 2,3,4,5-Tetrahydrodipicolinate. 2,3,4,5-Tetrahydrodipicolinate + NAD+ + H2O <=> (2S,4S)-4-Hydroxy-2,3,4,5-tetrahydrodipicolinate + NADH + H+ (R04198, EC 1.17.1.8). Catalysed by 4-hydroxy-tetrahydrodipicolinate reductase: dapB (CFBP5507_13835).
(2S,4S)-4-Hydroxy-2,3,4,5-tetrahydrodipicolinate => 2,3,4,5-Tetrahydrodipicolinate. 2,3,4,5-Tetrahydrodipicolinate + NADP+ + H2O <=> (2S,4S)-4-Hydroxy-2,3,4,5-tetrahydrodipicolinate + NADPH + H+ (R04199, EC 1.17.1.8). Catalysed by 4-hydroxy-tetrahydrodipicolinate reductase: dapB.

This pathway is Monobactam biosynthesis - Agrobacterium salinitolerans.
KEGG pathway asal00261
Class: Metabolism > Biosynthesis of other secondary metabolites
